Selenocysteinyl-tRNA(Sec) biosynthesis in Piloderma croceum F 1598

Class: Aminoacyl-tRNA biosynthesis. Proteins placed by automatic annotation (unreviewed entries).

Other members. Genes: PILCRDRAFT_813572 (A0A0C3BQ67), PILCRDRAFT_810270 (A0A0C3GNW4)
